Nucleotide Metabolism in Bacillus korlensis NBRC 107688
Subsystem of EMBL GEMs Bacillus korlensis NBRC 107688, a genome-scale metabolic model of Bacillus korlensis NBRC 107688. It holds 4 reactions and 4 genes.
The model file names no subsystems; reactions are grouped by the subsystem or pathway that their identifiers have in BiGG, VMH, KEGG or MetaCyc, so a group may be only a fragment of its pathway.

- AMP + Inorganic triphosphate <=> ADP + Diphosphate in the cytosol. Adenylate kinase (Inorganic triphosphate) (EC 2.7.4.3), encoded by WP_066058507.1.
- CMP + H+ + H2O => Ammonium + UMP in the cytosol. CMP deaminase (EC 3.5.4.12), encoded by WP_066049873.1.
- ATP + Ammonium + UTP => ADP + CTP + 2 H+ + Phosphate in the cytosol. CTP synthase  NH3 (EC 6.3.4.2), encoded by WP_066056868.1.
- H+ + H2O + 5-Methylcytosine <=> Ammonium + Thymine in the cytosol. 5-Methylcytosine aminohydrolase (EC 3.5.4.1), encoded by WP_066060126.1.

Genes: WP_066058507.1, WP_066049873.1, WP_066056868.1, WP_066060126.1